# Ribosome biogenesis in eukaryotes - Buceros rhinoceros silvestris (rhinoceros hornbill)
KEGG pathway brhi03008
Organism: Buceros rhinoceros silvestris (rhinoceros hornbill) (Eukaryotes > Animals > Birds > other Telluraves)
Genes are placed on KEGG's reference pathway by orthology. The organism may not use every step.
Class: Genetic Information Processing > Translation

[Genes]
* 104496442: casein kinase II subunit alpha [K03097; EC 2.7.11.1]
* CSNK2A2 (104497927): casein kinase II subunit alpha' [K03097; EC 2.7.11.1]
* NOL6 (104496720): nucleolar protein 6 [K14544]
* RRP7A (104488455): ribosomal RNA-processing protein 7 homolog A [K14545]
* WDR43 (104490215): WD repeat-containing protein 43 [K14546]
* UTP15 (104487978): U3 small nucleolar RNA-associated protein 15 homolog [K14549]
* HEATR1 (104494614): HEAT repeat-containing protein 1 [K14550]
* WDR75 (104488052): WD repeat-containing protein 75 [K14552]
* UTP18 (104497906): U3 small nucleolar RNA-associated protein 18 homolog [K14553]
* WDR36 (104493264): WD repeat-containing protein 36 [K14554]
* TBL3 (104492541): transducin beta-like protein 3 [K14555]
* WDR3 (104499205): WD repeat-containing protein 3 [K14556]
* UTP6 (104494563): U3 small nucleolar RNA-associated protein 6 homolog [K14557]
* 104493334: periodic tryptophan protein 2 homolog [K14558]
* MPHOSPH10 (104488024): U3 small nucleolar ribonucleoprotein protein MPP10 [K14559]
* TCOF1 (104494756): treacle protein [K14562]
* NOP58 (104499464): nucleolar protein 58 [K14565]
* SNU13 (104496103): NHP2-like protein 1 [K12845]
* NHP2 (104488056): H/ACA ribonucleoprotein complex subunit 2 [K11129]
* GAR1 (104491729): H/ACA ribonucleoprotein complex subunit 1 [K11128]
* FCF1 (104497163): rRNA-processing protein FCF1 homolog [K14566]
* DROSHA (104491292): ribonuclease 3 [K03685; EC 3.1.26.3]
* EMG1 (104491854): ribosomal RNA small subunit methyltransferase NEP1 isoform X1 [K14568; EC 2.1.1.260]
* BMS1 (104499994): ribosome biogenesis protein BMS1 homolog [K14569]
* NAT10 (104502114): N-acetyltransferase 10 [K14521; EC 2.3.1.-]
* RCL1 (104500361): RNA 3'-terminal phosphate cyclase-like protein [K11108]
* POP1 (104498913): ribonucleases P/MRP protein subunit POP1 [K01164; EC 3.1.26.5]
* RPP38 (104495319): ribonuclease P protein subunit p38 [K14523; EC 3.1.26.5]
* POP4 (104494568): ribonuclease P protein subunit p29 [K03538; EC 3.1.26.5]
* POP5 (104488156): ribonuclease P/MRP protein subunit POP5 [K03537; EC 3.1.26.5]
* 104499766: ribonuclease P protein subunit p25-like protein [K14525; EC 3.1.26.5]
* RPP30 (104488209): ribonuclease P protein subunit p30 [K03539; EC 3.1.26.5]
* RPP40 (104488120): ribonuclease P protein subunit p40 [K14530; EC 3.1.26.5]
* REXO1 (104495326): RNA exonuclease 1 homolog [K14570; EC 3.1.-.-]
* 104495734: RNA exonuclease 1 homolog [K14570; EC 3.1.-.-]
* REXO5 (104495885): putative RNA exonuclease NEF-sp [K14570; EC 3.1.-.-]
* XRN1 (104498450): 5'-3' exoribonuclease 1 [K12618; EC 3.1.13.-]
* XRN2 (104492617): 5'-3' exoribonuclease 2 [K12619; EC 3.1.13.-]
* GTPBP4 (104497191): LOW QUALITY PROTEIN: nucleolar GTP-binding protein 1 [K06943]
* GNL2 (104501027): nucleolar GTP-binding protein 2 [K14537]
* GNL3 (104488189): guanine nucleotide-binding protein-like 3 [K14538]
* NVL (104487825): nuclear valosin-containing protein-like [K14571]
* NOB1 (104491155): RNA-binding protein NOB1 [K11883]
* RAN (104488595): GTP-binding nuclear protein Ran [K07936]
* XPO1 (104500315): exportin-1 [K14290]
* NMD3 (104489190): 60S ribosomal export protein NMD3 [K07562]
* 104488442: NTF2-related export protein 2 [K14285]
* EIF6 (104490695): eukaryotic translation initiation factor 6 [K03264]
* EFL1 (104491347): elongation factor Tu GTP-binding domain-containing protein 1 isoform X1 [K14536; EC 3.6.5.-]
* LSG1 (104494730): large subunit GTPase 1 homolog [K14539; EC 3.6.1.-]
* AFG2A (104494981): spermatogenesis-associated protein 5 [K14575]
* AK6 (104488062): adenylate kinase isoenzyme 6 [K18532; EC 2.7.4.3]
* RIOK1 (104492613): serine/threonine-protein kinase RIO1 [K07178; EC 2.7.11.1]
* RIOK2 (104488847): serine/threonine-protein kinase RIO2 [K07179; EC 2.7.11.1]
